FMN biosynthesis in Alteripontixanthobacter maritimus

Class: Cofactor biosynthesis. Proteins placed by automatic annotation (unreviewed entries).

Sub-pathway: FMN from riboflavin (ATP route)
Step 1 of 1: riboflavin kinase (EC 2.7.1.26); FAD synthase (EC 2.7.7.2). Genes: ribF (HME9302_02297, A0A369QFK3)
  riboflavin + ATP = FMN + ADP + H(+) [RHEA:14357]
  FMN + ATP + H(+) = FAD + diphosphate [RHEA:17237]
